A KEGG organism pathway
Organism: Pectobacterium polaris (Prokaryotes > Bacteria > Enterobacteria > Pectobacterium)
Genes are placed on KEGG's reference pathway by orthology. The organism may not use every step.

Reaction sequence 1
(1) Sulfate <=> Adenylyl sulfate. ATP + Sulfate <=> Diphosphate + Adenylyl sulfate (R00529, EC 2.7.7.4). Catalysed by sulfate adenylyltransferase subunit 1: BJK05_11795; sulfate adenylyltransferase subunit 2: BJK05_11800.
(2) Adenylyl sulfate => 3'-Phosphoadenylyl sulfate. ATP + Adenylyl sulfate <=> ADP + 3'-Phosphoadenylyl sulfate (R00509, EC 2.7.1.25). Catalysed by adenylylsulfate kinase: BJK05_11790.
(3) 3'-Phosphoadenylyl sulfate => Sulfite. Thioredoxin + 3'-Phosphoadenylyl sulfate <=> Thioredoxin disulfide + Sulfite + Adenosine 3',5'-bisphosphate (R02021, EC 1.8.4.8). Catalysed by phosphoadenosine phosphosulfate reductase: BJK05_11840.
(4) Sulfite <=> Hydrogen sulfide. Hydrogen sulfide + 3 NADP+ + 3 H2O <=> Sulfite + 3 NADPH + 3 H+ (R00858, EC 1.8.1.2). Catalysed by sulfite reductase (NADPH) flavoprotein alpha-component: BJK05_11850; sulfite reductase (NADPH) hemoprotein beta-component: BJK05_11845.

Reaction sequence 2
(1) L-Serine => O-Acetyl-L-serine. L-Serine + Acetyl-CoA <=> O-Acetyl-L-serine + CoA (R00586, EC 2.3.1.30). Catalysed by serine O-acetyltransferase: BJK05_17385.
(2) O-Acetyl-L-serine + Hydrogen sulfide => L-Cysteine. O-Acetyl-L-serine + Hydrogen sulfide <=> L-Cysteine + Acetate (R00897, EC 2.5.1.47). Catalysed by cysteine synthase: BJK05_00505, BJK05_20860.

Further reactions
  3'-Phosphoadenylyl sulfate => Adenylyl sulfate. 3'-Phosphoadenylyl sulfate + H2O <=> Adenylyl sulfate + Orthophosphate (R00508, EC 3.1.3.7). Catalysed by 3'(2'), 5'-bisphosphate nucleotidase: BJK05_12110.
  O-Succinyl-L-homoserine + Hydrogen sulfide => Succinate + L-Homocysteine. O-Succinyl-L-homoserine + Hydrogen sulfide <=> L-Homocysteine + Succinate (R01288, EC 2.5.1.48). Catalysed by cystathionine gamma-synthase: BJK05_15305.
  Thiosulfate => Sulfite. Thiosulfate + Cyanide ion <=> Sulfite + Thiocyanate (R01931, EC 2.8.1.1). Catalysed by thiosulfate/3-mercaptopyruvate sulfurtransferase: BJK05_10265; thiosulfate sulfurtransferase: BJK05_14650.
  L-Homoserine => O-Succinyl-L-homoserine. Succinyl-CoA + L-Homoserine <=> CoA + O-Succinyl-L-homoserine (R01777, EC 2.3.1.46). Catalysed by homoserine O-acetyltransferase/O-succinyltransferase: BJK05_18715; homoserine O-succinyltransferase/O-acetyltransferase: BJK05_13885.
  Alkanesulfonate => Sulfite. Alkanesulfonate + Reduced FMN + Oxygen <=> Aldehyde + FMN + Sulfite + H2O (R07210, EC 1.14.14.5). Catalysed by alkanesulfonate monooxygenase: BJK05_16000.
  Methanesulfonic acid => Sulfite. Methanesulfonic acid + Reduced FMN + Oxygen <=> FMN + Sulfite + H2O + Formaldehyde (R10206, EC 1.14.14.34, 1.14.14.5). Catalysed by alkanesulfonate monooxygenase: BJK05_16000.

Other genes on the map
  BJK05_02235: ABC transporter permease [K15554]
  BJK05_02240: sulfonate ABC transporter ATP-binding protein [K15555; EC 7.6.2.14]
  BJK05_02245: sulfonate ABC transporter substrate-binding protein [K15553]
  BJK05_02375: ABC transporter ATP-binding protein [K15555; EC 7.6.2.14]
  BJK05_02380: ABC transporter permease [K15554]
  BJK05_02385: alkanesulfonate-binding protein [K15553]
  BJK05_10675: sulfate ABC transporter ATP-binding protein [K02045; EC 7.3.2.3]
  BJK05_10680: sulfate ABC transporter permease subunit CysW [K02047]
  BJK05_10685: sulfate ABC transporter permease subunit CysT [K02046]
  BJK05_10690: sulfate transporter subunit [K23163]
  BJK05_15435: ABC transporter ATP-binding protein [K15555; EC 7.6.2.14]
  BJK05_15440: ABC transporter permease [K15554]
  BJK05_15460: nitrate ABC transporter substrate-binding protein [K15553]
  BJK05_15995: aliphatic sulfonate ABC transporter substrate-binding protein [K15553]
  ssuC (BJK05_16005): alkanesulfonate transporter permease subunit [K15554]
  BJK05_16010: aliphatic sulfonates ABC transporter ATP-binding protein [K15555; EC 7.6.2.14]
  BJK05_20805: thiosulfate transporter subunit [K02048]
  BJK05_20810: sulfate ABC transporter permease subunit CysT [K02046]
  BJK05_20815: sulfate ABC transporter permease subunit CysW [K02047]

Compounds on the reference map, across all species
Acetate; Succinate; 3'-Phosphoadenylyl sulfate; Adenosine 3',5'-bisphosphate; Sulfate; L-Serine; L-Methionine; Acetaldehyde; Sulfur; Sulfite; L-Cysteine; L-Homocysteine; Propanoate; Adenylyl sulfate; Taurine; L-Homoserine; Hydrogen sulfide; Thiosulfate; Methanethiol; Acrylic acid; Dimethyl sulfide; Propenoyl-CoA; O-Acetyl-L-serine; 3-Hydroxypropanoate; O-Succinyl-L-homoserine; 4-Methylthio-2-oxobutanoic acid; Trithionate; Tetrathionate; S-Methyl-L-methionine; 2-(Methylthio)ethanesulfonate; S,S-Dimethyl-beta-propiothetin; 3-(Methylthio)propanoate; Dimethyl sulfone; Dimethyl sulfoxide; Methanesulfonic acid; Alkanesulfonate; S-Sulfanylglutathione; Polysulfide; 3-(Methylthio)propanoyl-CoA; 3-(Methylthio)acryloyl-CoA; (2R)-2-Hydroxy-4-(methylsulfanyl)butanoate; (2R)-4-(Dimethylsulfaniumyl)-2-hydroxybutanoate; Protein-trisulfide; 3-Aminopropyl(dimethyl)sulfanium; 3-Dimethylsulfoniopropionaldehyde

The pathway described above: Sulfur metabolism - Pectobacterium polaris
KEGG pathway ppoa00920
Class: Metabolism > Energy metabolism

Sulfur is an essential element for life and the metabolism of organic sulfur compounds plays an important role in the global sulfur cycle. Sulfur occurs in various oxidation states ranging from +6 in sulfate to -2 in sulfide (H2S). Sulfate reduction can occur in both an energy consuming assimilatory pathway and an energy producing dissimilatory pathway. The assimilatory pathway, which is found in a wide range of organisms, produces reduced sulfur compounds for the biosynthesis of S-containing amino acids and does not lead to direct excretion of sulfide. In the dissimilatory pathway, which is restricted to obligatory anaerobic bacterial and archaeal lineages, sulfate (or sulfur) is the terminal electron acceptor of the respiratory chain producing large quantities of inorganic sulfide. Both pathways start from the activation of sulfate by reaction with ATP to form adenylyl sulfate (APS). In the assimilatory pathway APS is converted to 3'-phosphoadenylyl sulfate (PAPS) and then reduced to sulfite, and sulfite is further reduced to sulfide by the assimilatory sulfite reductase. In the dissimilatory pathway APS is directly reduced to sulfite, and sulfite is further reduced to sulfide by the dissimilatory sulfite reductase. The capacity for oxidation of sulfur is quite widespread among bacteria and archaea, comprising phototrophs and chemolithoautotrophs. The SOX (sulfur-oxidation) system is a well-known sulfur oxidation pathway and is found in both photosynthetic and non-photosynthetic sulfur-oxidizing bacteria. Green sulfur bacteria and purple sulfur bacteria carry out anoxygenic photosynthesis with reduced sulfur compounds such as sulfide and elemental sulfur, as well as thiosulfate (in some species with the SOX system), as the electron donor for photoautotrophic growth. In some chemolithoautotrophic sulfur oxidizers (such as Thiobacillus denitrificans), it has been suggested that dissimilatory sulfur reduction enzymes operate in the reverse direction, forming a sulfur oxidation pathway from sulfite to APS and then to sulfate.

Modules complete in this genome
  Cysteine biosynthesis, serine => cysteine (M00021)
  Assimilatory sulfate reduction, sulfate => H2S (M00176)

Related pathways
  Glycine, serine and threonine metabolism; Cysteine and methionine metabolism; Propanoate metabolism; Methane metabolism; Other carbon fixation pathways
